EMBL GEMs Halomonas ilicicola DSM 19980: Glycine, serine, alanine, and threonine metabolism
Organism: Halomonas ilicicola DSM 19980
4 reactions and 3 genes.
The model file names no subsystems; reactions are grouped by the subsystem or pathway that their identifiers have in BiGG, VMH, KEGG or MetaCyc, so a group may be only a fragment of its pathway.

reaction | equation | compartment | EC | gene rule | PMID
GLYATi: Glycine C acetyltransferase  irreversible | L-2-Amino-3-oxobutanoate + CoA -> Acetyl-CoA + Glycine | cytosol | 2.3.1.37 | WP_072823076.1 | -
HSDx | L-Homoserine + NAD+ <-> L-Aspartate 4-semialdehyde + H+ + NADH | cytosol | 1.1.1.3 | WP_072825216.1 | -
THRA2i: L-allo-Threonine Aldolase | L-Allo-threonine -> Acetaldehyde + Glycine | cytosol | 4.1.2.5 | WP_072818918.1 | -
THRAi: Threonine aldolase | L-Threonine -> Acetaldehyde + Glycine | cytosol | 4.1.2.5 | WP_072818918.1 | -

Genes: WP_072823076.1, WP_072825216.1, WP_072818918.1